A KEGG organism pathway
Organism: Kineococcus sp. DHX-1
Genes are placed on KEGG's reference pathway by orthology. The organism may not use every step.
Only part of this genome's gene assignments is listed here.

[Reactions]
* Starch => D-Glucose 1-phosphate. Starch + Orthophosphate <=> Amylose + D-Glucose 1-phosphate (R02111, EC 2.4.1.1). Catalysed by 4-alpha-glucanotransferase: malQ (ACFEMC_05965).
* D-Glucose 1-phosphate <=> D-Glucose 6-phosphate (R08639, EC 5.4.2.2). Catalysed by phosphoglucomutase: pgm (ACFEMC_21160).
* Maltose => D-Glucose + Amylose. Amylose + n D-Glucose <=> n Maltose (R05196, EC 2.4.1.25). Catalysed by 4-alpha-glucanotransferase: malQ.

Name of this pathway: Starch and sucrose metabolism - Kineococcus sp. DHX-1
KEGG pathway kih00500
Class: Metabolism > Carbohydrate metabolism
